Citrate cycle (TCA cycle) - Anomalospiza imberbis (cuckoo-finch)
KEGG pathway aib00020
Organism: Anomalospiza imberbis (cuckoo-finch) (Eukaryotes > Animals > Birds > Passeriformes)
Derived from the reference map by orthology, which does not show that the pathway is active here.
Only part of this genome's gene assignments is listed here.
Class: Metabolism > Carbohydrate metabolism

The citrate cycle (TCA cycle, Krebs cycle) is an important aerobic pathway for the final steps of the oxidation of carbohydrates and fatty acids. The cycle starts with acetyl-CoA, the activated form of acetate, derived from glycolysis and pyruvate oxidation for carbohydrates and from beta oxidation of fatty acids. The two-carbon acetyl group in acetyl-CoA is transferred to the four-carbon compound of oxaloacetate to form the six-carbon compound of citrate. In a series of reactions two carbons in citrate are oxidized to CO2 and the reaction pathway supplies NADH for use in the oxidative phosphorylation and other metabolic processes. The pathway also supplies important precursor metabolites including 2-oxoglutarate. At the end of the cycle the remaining four-carbon part is transformed back to oxaloacetate. According to the genome sequence data, many organisms seem to lack genes for the full cycle, but contain genes for specific segments.

Citrate cycle, second carbon oxidation, 2-oxoglutarate => oxaloacetate (module M00011, complete in this genome):
1. 2-Oxoglutarate + Enzyme N6-(lipoyl)lysine => [Dihydrolipoyllysine-residue succinyltransferase] S-succinyldihydrolipoyllysine. 2-Oxoglutarate + Thiamin diphosphate <=> 3-Carboxy-1-hydroxypropyl-ThPP + CO2 (R00621, EC 1.2.4.2). Catalysed by 2-oxoglutarate dehydrogenase E1 component: OGDH (137463228), OGDHL (137477896). Then: 3-Carboxy-1-hydroxypropyl-ThPP + Enzyme N6-(lipoyl)lysine <=> [Dihydrolipoyllysine-residue succinyltransferase] S-succinyldihydrolipoyllysine + Thiamin diphosphate (R03316, EC 1.2.4.2). Catalysed by 2-oxoglutarate dehydrogenase E1 component: OGDH, OGDHL. Alternatively: 2-Oxoglutarate + Enzyme N6-(lipoyl)lysine <=> [Dihydrolipoyllysine-residue succinyltransferase] S-succinyldihydrolipoyllysine + CO2 (R01700, EC 1.2.4.2). Catalysed by 2-oxoglutarate dehydrogenase E1 component: OGDH, OGDHL.
2. [Dihydrolipoyllysine-residue succinyltransferase] S-succinyldihydrolipoyllysine <=> Succinyl-CoA + Enzyme N6-(dihydrolipoyl)lysine. Succinyl-CoA + Enzyme N6-(dihydrolipoyl)lysine <=> CoA + [Dihydrolipoyllysine-residue succinyltransferase] S-succinyldihydrolipoyllysine (R02570, EC 2.3.1.61). Catalysed by 2-oxoglutarate dehydrogenase E2 component (dihydrolipoamide succinyltransferase): DLST (137475489).
3. Enzyme N6-(dihydrolipoyl)lysine <=> Enzyme N6-(lipoyl)lysine. Enzyme N6-(dihydrolipoyl)lysine + NAD+ <=> Enzyme N6-(lipoyl)lysine + NADH + H+ (R07618, EC 1.8.1.4). Catalysed by dihydrolipoyl dehydrogenase: DLD (137473761).
4. Succinyl-CoA <=> Succinate. GTP + Succinate + CoA <=> GDP + Orthophosphate + Succinyl-CoA (R00432, EC 6.2.1.4). Catalysed by succinyl-CoA synthetase alpha subunit: SUCLG1 (137473200); succinyl-CoA synthetase beta subunit: SUCLA2 (137469444), SUCLG2 (137480836). Alternatively: ITP + Succinate + CoA <=> IDP + Orthophosphate + Succinyl-CoA (R00727, EC 6.2.1.4). Catalysed by succinyl-CoA synthetase alpha subunit: SUCLG1; succinyl-CoA synthetase beta subunit: SUCLA2, SUCLG2.
5. Succinate <=> Fumarate. Reaction R02164.
6. Fumarate <=> (S)-Malate. (S)-Malate <=> Fumarate + H2O (R01082, EC 4.2.1.2). Catalysed by fumarate hydratase, class II: FH (137476778).
7. (S)-Malate <=> Oxaloacetate. (S)-Malate + NAD+ <=> Oxaloacetate + NADH + H+ (R00342, EC 1.1.1.37). Catalysed by malate dehydrogenase: MDH1 (137471836); malate dehydrogenase: MDH2 (137485669).

Citrate cycle, first carbon oxidation, oxaloacetate => 2-oxoglutarate (module M00010, complete in this genome):
1. Oxaloacetate + Acetyl-CoA <=> Citrate. Reaction R00351.
2. Citrate <=> Isocitrate. Citrate <=> cis-Aconitate + H2O (R01325, EC 4.2.1.3). Catalysed by aconitate hydratase: ACO1 (137464566), ACO2 (137474642). Then: Isocitrate <=> cis-Aconitate + H2O (R01900, EC 4.2.1.3). Catalysed by aconitate hydratase: ACO1, ACO2. Alternatively: Citrate <=> Isocitrate (R01324, EC 4.2.1.3). Catalysed by aconitate hydratase: ACO1, ACO2.
3. Isocitrate => 2-Oxoglutarate. Isocitrate + NADP+ <=> Oxalosuccinate + NADPH + H+ (R01899, EC 1.1.1.42). Catalysed by isocitrate dehydrogenase: IDH1 (137477237), IDH2 (137481626). Then: Oxalosuccinate <=> 2-Oxoglutarate + CO2 (R00268, EC 1.1.1.42). Catalysed by isocitrate dehydrogenase: IDH1, IDH2. Alternatively: Isocitrate + NADP+ <=> 2-Oxoglutarate + CO2 + NADPH + H+ (R00267, EC 1.1.1.42). Catalysed by isocitrate dehydrogenase: IDH1, IDH2. Alternatively: Isocitrate + NAD+ <=> 2-Oxoglutarate + CO2 + NADH + H+ (R00709, EC 1.1.1.41). Catalysed by isocitrate dehydrogenase (NAD+): IDH3B (137473268), IDH3A (137482198).

Further reactions:
  Pyruvate + Thiamin diphosphate => 2-(alpha-Hydroxyethyl)thiamine diphosphate. Pyruvate + Thiamin diphosphate <=> 2-(alpha-Hydroxyethyl)thiamine diphosphate + CO2 (R00014, EC 1.2.4.1). Catalysed by pyruvate dehydrogenase E1 component subunit beta: PDHB (137480795).
  2-(alpha-Hydroxyethyl)thiamine diphosphate + Enzyme N6-(lipoyl)lysine <=> [Dihydrolipoyllysine-residue acetyltransferase] S-acetyldihydrolipoyllysine + Thiamin diphosphate (R03270, EC 1.2.4.1). Catalysed by pyruvate dehydrogenase E1 component subunit beta: PDHB.
  [Dihydrolipoyllysine-residue acetyltransferase] S-acetyldihydrolipoyllysine <=> Acetyl-CoA + Enzyme N6-(dihydrolipoyl)lysine. Acetyl-CoA + Enzyme N6-(dihydrolipoyl)lysine <=> CoA + [Dihydrolipoyllysine-residue acetyltransferase] S-acetyldihydrolipoyllysine (R02569, EC 2.3.1.12). Catalysed by pyruvate dehydrogenase E2 component (dihydrolipoyllysine-residue acetyltransferase): DLAT (137462183).
  Acetyl-CoA + Oxaloacetate <=> Citrate. ATP + Citrate + CoA <=> ADP + Orthophosphate + Acetyl-CoA + Oxaloacetate (R00352, EC 2.3.3.8). Catalysed by ATP citrate (pro-S)-lyase: ACLY (137486799).
  Oxaloacetate => Phosphoenolpyruvate. GTP + Oxaloacetate <=> GDP + Phosphoenolpyruvate + CO2 (R00431, EC 4.1.1.32). Catalysed by phosphoenolpyruvate carboxykinase (GTP): PCK1 (137484271).
  Oxaloacetate => Phosphoenolpyruvate. ITP + Oxaloacetate <=> IDP + Phosphoenolpyruvate + CO2 (R00726, EC 4.1.1.32). Catalysed by phosphoenolpyruvate carboxykinase (GTP): PCK1.
  Pyruvate => Oxaloacetate. ATP + Pyruvate + HCO3- <=> ADP + Orthophosphate + Oxaloacetate (R00344, EC 6.4.1.1). Catalysed by pyruvate carboxylase: PC (137467088).

Modules complete in this genome:
  Citrate cycle, first carbon oxidation, oxaloacetate => 2-oxoglutarate (M00010)
  Citrate cycle, second carbon oxidation, 2-oxoglutarate => oxaloacetate (M00011)
